Organism: Rattus norvegicus (translated from human by orthology)

Regulation collected from pathway and interaction resources:
Ctdspl2 activates [this gene product] [HINT, SIGNOR; PMID 32707033, 33961781, 35021089]
A0A0G2JSI8 regulates transcription of [this gene product] [HTRIdb; PMID 20610535]
Foxp3 regulates transcription of [this gene product] [HTRIdb; PMID 20554955]

Target: A6HQ70
Identifier: A6HQ70